D-alanine biosynthesis in Geothermobacter ehrlichii

Class: Amino-acid biosynthesis. Proteins placed by automatic annotation (unreviewed entries).

Sub-pathway: D-alanine from L-alanine
Step 1 of 1: alanine racemase (EC 5.1.1.1). Genes: EDC39_1116 (A0A5D3WFZ3)
  L-alanine = D-alanine [RHEA:20249]
